Organism: Ectopseudomonas oleovorans. Proteins placed by automatic annotation (unreviewed entries).

Member: tRNA (guanine(46)-N(7))-methyltransferase (EC 2.1.1.33). Genes: trmB (DBO86_08220, A0A2T5PP98)
  guanosine(46) in tRNA + S-adenosyl-L-methionine = N(7)-methylguanosine(46) in tRNA + S-adenosyl-L-homocysteine [RHEA:42708]

Pathway: N(7)-methylguanine-tRNA biosynthesis (trna modification) in Ectopseudomonas oleovorans.
